Retinol metabolism in Cryptococcus neoformans
Subsystem of Cryptococcus neoformans var. grubii H99 (sysyboom/iCNG99), a genome-scale metabolic model of Cryptococcus neoformans. It holds 31 reactions and 12 genes.

1. 11-cis-retinol:NAD+ oxidoreductase, EC 1.1.1.315, 1.1.1.-
   NAD+ + 11-cis-Retinol ⇌ NADH + H+ + 11-cis-Retinal  (cytoplasm)
   Genes: CNAG_08027

2. 11-cis-retinol: NADP+ oxidoreductase, EC 1.1.1.-
   NADP+ + 11-cis-Retinol ⇌ NADPH + H+ + 11-cis-Retinal  (cytoplasm)
   Genes: CNAG_05095 or CNAG_08027

3. retinol: NADP+ oxidoreductase, EC 1.1.1.300, 1.1.1.-
   Retinol + NADP+ ⇌ Retinal + NADPH + H+  (endoplasmic reticulum)
   Genes: CNAG_06764 or CNAG_05095 or CNAG_08027

4. retinol: NADP+ oxidoreductase, EC 1.1.1.300, 1.1.1.-
   Retinol + NADP+ ⇌ Retinal + NADPH + H+  (extracellular)
   Genes: CNAG_06764 or CNAG_05095 or CNAG_08027

5. rxn11894, EC 1.1.1.-
   NADP+ + 9-cis-Retinol ⇌ NADPH + H+ + 9-cis-Retinal  (cytoplasm)
   Genes: CNAG_06764 or CNAG_05095

6. retinal:NAD+ oxidoreductase, EC 1.2.1.36
   NAD+ + H2O + 9-cis-Retinal → NADH + 2 H+ + 9-cis-Retinoic acid  (cytoplasm)
   Genes: CNAG_05113 or CNAG_06628

7. rxn11894, EC 1.1.1.-
   NADP+ + 9-cis-Retinol ⇌ NADPH + H+ + 9-cis-Retinal  (endoplasmic reticulum)
   Genes: CNAG_06764 or CNAG_05095

8. rxn11894, EC 1.1.1.-
   NADP+ + 9-cis-Retinol ⇌ NADPH + H+ + 9-cis-Retinal  (extracellular)
   Genes: CNAG_06764 or CNAG_05095

9. retinol:NAD+ oxidoreductase, EC 1.1.1.1, 1.1.1.105
   Retinol + NAD+ ⇌ Retinal + NADH + H+  (mitochondria)
   Genes: CNAG_06168 or CNAG_07745 or CNAG_02489 or CNAG_08027
   Note: homology;annotation

10. retinal:NAD+ oxidoreductase, EC 1.2.1.36
   Retinal + NAD+ + H2O → Retinoate + NADH + 2 H+  (mitochondria)
   Genes: CNAG_05113 or CNAG_06628

11. Palmitoyl-CoA:retinol O-acyltransferase, EC 2.3.1.76
   Palmitoyl-CoA + 11-cis-Retinol → CoA + 11-cis-Retinyl palmitate  (cytoplasm)
   Genes: CNAG_05860

12. retinal:NAD+ oxidoreductase, EC 1.2.1.36
   NAD+ + H2O + 9-cis-Retinal → NADH + 2 H+ + 9-cis-Retinoic acid  (mitochondria)
   Genes: CNAG_05113 or CNAG_06628

13. 11-cis-retinol: NADP+ oxidoreductase, EC 1.1.1.-
   NADP+ + 11-cis-Retinol ⇌ NADPH + H+ + 11-cis-Retinal  (endoplasmic reticulum)
   Genes: CNAG_05095 or CNAG_08027

14. 11-cis-retinol: NADP+ oxidoreductase, EC 1.1.1.-
   NADP+ + 11-cis-Retinol ⇌ NADPH + H+ + 11-cis-Retinal  (extracellular)
   Genes: CNAG_05095 or CNAG_08027

15. rxn11900, EC 1.14.14.1, 1.14.14.-
   Retinoate + Oxygen + 2 H+ + [Reduced NADPH---hemoprotein reductase] → H2O + all-trans-18-Hydroxyretinoic acid + [Oxidized NADPH---hemoprotein reductase]  (endoplasmic reticulum)
   Genes: CNAG_04029 or CNAG_05842

16. rxn11901, EC 1.14.14.1, 1.14.14.-
   Retinoate + Oxygen + NADPH + H+ → NADP+ + H2O + all-trans-5,6-Epoxyretinoic acid  (endoplasmic reticulum)
   Genes: CNAG_04029 or CNAG_05842

17. rxn11902, EC 1.14.14.1, 1.14.14.-
   Retinoate + Oxygen + 2 H+ + [Reduced NADPH---hemoprotein reductase] → H2O + all-trans-4-Hydroxyretinoic acid + [Oxidized NADPH---hemoprotein reductase]  (endoplasmic reticulum)
   Genes: CNAG_04029 or CNAG_05842

18. rxn11900, EC 1.14.14.1, 1.14.14.-
   Retinoate + Oxygen + 2 H+ + [Reduced NADPH---hemoprotein reductase] → H2O + all-trans-18-Hydroxyretinoic acid + [Oxidized NADPH---hemoprotein reductase]  (extracellular)
   Genes: CNAG_04029 or CNAG_05842

19. rxn11901, EC 1.14.14.1, 1.14.14.-
   Retinoate + Oxygen + NADPH + H+ → NADP+ + H2O + all-trans-5,6-Epoxyretinoic acid  (extracellular)
   Genes: CNAG_04029 or CNAG_05842

20. rxn11902, EC 1.14.14.1, 1.14.14.-
   Retinoate + Oxygen + 2 H+ + [Reduced NADPH---hemoprotein reductase] → H2O + all-trans-4-Hydroxyretinoic acid + [Oxidized NADPH---hemoprotein reductase]  (extracellular)
   Genes: CNAG_04029 or CNAG_05842

21. rxn03415
   Bathorhodopsin → Lumirhodopsin  (cytoplasm)
   Note: homology;merlin

22. rxn04144
   Lumirhodopsin ⇌ Metarhodopsin  (cytoplasm)
   Note: homology;merlin

23. retinol: NADP+ oxidoreductase, EC 1.1.1.300, 1.1.1.-
   Retinol + NADP+ ⇌ Retinal + NADPH + H+  (cytoplasm)
   Genes: CNAG_06764 or CNAG_05095 or CNAG_08027

24. retinol:NAD+ oxidoreductase, EC 1.1.1.1, 1.1.1.105
   Retinol + NAD+ ⇌ Retinal + NADH + H+  (cytoplasm)
   Genes: CNAG_06168 or CNAG_07745 or CNAG_02489 or CNAG_08027
   Note: homology;annotation

25. retinal:NAD+ oxidoreductase, EC 1.2.1.36
   Retinal + NAD+ + H2O → Retinoate + NADH + 2 H+  (cytoplasm)
   Genes: CNAG_05113 or CNAG_06628

26. rxn11900, EC 1.14.14.1, 1.14.14.-
   Retinoate + Oxygen + 2 H+ + [Reduced NADPH---hemoprotein reductase] → H2O + all-trans-18-Hydroxyretinoic acid + [Oxidized NADPH---hemoprotein reductase]  (cytoplasm)
   Genes: CNAG_04029 or CNAG_05842

27. rxn11901, EC 1.14.14.1, 1.14.14.-
   Retinoate + Oxygen + NADPH + H+ → NADP+ + H2O + all-trans-5,6-Epoxyretinoic acid  (cytoplasm)
   Genes: CNAG_04029 or CNAG_05842

28. rxn11902, EC 1.14.14.1, 1.14.14.-
   Retinoate + Oxygen + 2 H+ + [Reduced NADPH---hemoprotein reductase] → H2O + all-trans-4-Hydroxyretinoic acid + [Oxidized NADPH---hemoprotein reductase]  (cytoplasm)
   Genes: CNAG_04029 or CNAG_05842

29. Acyl-CoA:retinol O-acyltransferase, EC 2.3.1.76
   Retinol + Acyl-CoA → Retinyl ester + 6 H+ + CoA  (cytoplasm)
   Genes: CNAG_05921 or CNAG_05860

30. Palmitoyl-CoA:retinol O-acyltransferase, EC 2.3.1.76
   Retinol + Palmitoyl-CoA → Retinyl palmitate + CoA  (cytoplasm)
   Genes: CNAG_05921 or CNAG_05860

31. retinyl-palmitate palmitohydrolase, EC 3.1.1.-
   Retinyl palmitate + H2O → Retinol + Hexadecanoic acid + H+  (cytoplasm)
   Note: biomassgapfill

Genes: CNAG_08027, CNAG_06764, CNAG_05095, CNAG_06168, CNAG_07745, CNAG_02489, CNAG_05921, CNAG_05860, CNAG_05113, CNAG_06628, CNAG_04029, CNAG_05842